Tetrahydrofolate biosynthesis in Malacoplasma iowae DK-CPA

Class: Cofactor biosynthesis. Proteins placed by automatic annotation (unreviewed entries).

Other members. Genes: folA (P271_706, A0A084U4F8)
